Organism: Paragemmobacter straminiformis. Proteins placed by automatic annotation (unreviewed entries).

Member: glucose-6-phosphate isomerase (EC 5.3.1.9). Genes: pgi (H7F16_07885, A0A842I741)
  alpha-D-glucose 6-phosphate = beta-D-fructose 6-phosphate [RHEA:11816]
Member: triose-phosphate isomerase (EC 5.3.1.1). Genes: tpiA (H7F16_07175, A0A842I877)
  D-glyceraldehyde 3-phosphate = dihydroxyacetone phosphate [RHEA:18585]
Member: phosphoenolpyruvate carboxykinase (ATP) (EC 4.1.1.49). Genes: pckA (H7F16_18720, A0A842IDG3)
  oxaloacetate + ATP = phosphoenolpyruvate + ADP + CO2 [RHEA:18617]
Member: pyruvate carboxylase (EC 6.4.1.1). Genes: H7F16_00045 (A0A842I318)
  hydrogencarbonate + pyruvate + ATP = oxaloacetate + ADP + phosphate + H(+) [RHEA:20844]

Pathway: gluconeogenesis (carbohydrate biosynthesis) in Paragemmobacter straminiformis.
